# Monobactam biosynthesis - Virgibacillus natechei
KEGG pathway vnt00261
Organism: Virgibacillus natechei (Prokaryotes > Bacteria > Bacilli > Virgibacillus)
Projected from a reference pathway through KEGG orthologs, so not all of it need apply to this organism.
Only part of this genome's gene assignments is listed here.
Class: Metabolism > Biosynthesis of other secondary metabolites

## Reactions
L-Aspartate => 4-Phospho-L-aspartate. ATP + L-Aspartate <=> ADP + 4-Phospho-L-aspartate (R00480, EC 2.7.2.4). Catalysed by aspartate kinase: dapG (OLD84_09290), OLD84_10620.
Pyruvate + L-Aspartate 4-semialdehyde => (2S,4S)-4-Hydroxy-2,3,4,5-tetrahydrodipicolinate. L-Aspartate 4-semialdehyde + Pyruvate <=> (2S,4S)-4-Hydroxy-2,3,4,5-tetrahydrodipicolinate + H2O (R10147, EC 4.3.3.7). Catalysed by 4-hydroxy-tetrahydrodipicolinate synthase: dapA (OLD84_09295).
(2S,4S)-4-Hydroxy-2,3,4,5-tetrahydrodipicolinate => 2,3,4,5-Tetrahydrodipicolinate. 2,3,4,5-Tetrahydrodipicolinate + NAD+ + H2O <=> (2S,4S)-4-Hydroxy-2,3,4,5-tetrahydrodipicolinate + NADH + H+ (R04198, EC 1.17.1.8). Catalysed by 4-hydroxy-tetrahydrodipicolinate reductase: dapB (OLD84_10105).
(2S,4S)-4-Hydroxy-2,3,4,5-tetrahydrodipicolinate => 2,3,4,5-Tetrahydrodipicolinate. 2,3,4,5-Tetrahydrodipicolinate + NADP+ + H2O <=> (2S,4S)-4-Hydroxy-2,3,4,5-tetrahydrodipicolinate + NADPH + H+ (R04199, EC 1.17.1.8). Catalysed by 4-hydroxy-tetrahydrodipicolinate reductase: dapB.

## Other genes on the map
asd (OLD84_09285): aspartate-semialdehyde dehydrogenase [K00133; EC 1.2.1.11]
